Organism: Dickeya fangzhongdai. Proteins placed by automatic annotation (unreviewed entries).

Sub-pathway: glutaryl-CoA from L-lysine
Step 6 of 6: dihydrolipoyllysine-residue succinyltransferase (EC 2.3.1.61). Genes: CVE23_06875 (A0A2K8QL26)
  N(6)-[(R)-dihydrolipoyl]-L-lysyl-[protein] + succinyl-CoA = N(6)-[(R)-S(8)-succinyldihydrolipoyl]-L-lysyl-[protein] + CoA [RHEA:15213]

Pathway: L-lysine degradation via saccharopine pathway (amino-acid degradation) in Dickeya fangzhongdai.
